Organism: Marchantia polymorpha
Source: MapMan bin assignment (MapMan store resource 538)

Ion-chelate reductase (17):
mapoly0002s0287, mapoly0033s0165, mapoly0043s0144, mapoly0047s0055, mapoly0047s0057, mapoly0049s0007, mapoly0059s0068, mapoly0093s0090, mapoly0135s0045, mapoly0193s0013, mapoly0193s0014, mapoly0193s0015, mapoly0193s0016, mapoly1441s0001, mapoly1583s0001, mapoly1790s0001, mapoly2108s0001

MapMan bin: Nutrient uptake > transition metal homeostasis > uptake systems > reduction-based strategy
Identifier: 25.4.1.1
Parent bin: Nutrient uptake > transition metal homeostasis > uptake systems
Child terms with annotated genes: Nutrient uptake > transition metal homeostasis > uptake systems > reduction-based strategy > metal ion-chelate reductase (FRO) (17)
